# Protein homeostasis > autophagy > nucleation complexes

Organism: Oryza sativa ssp. indica
Source: MapMan bin assignment (PLAZA 5.0)

Protein homeostasis > autophagy > nucleation complexes > phosphatidylinositol 3-kinase component VPS34/PI3K (2):
OsR498G0509867800.01, OsR498G0815726600.01

Protein homeostasis > autophagy > nucleation complexes > regulatory component VPS30/ATG6 (3):
OsR498G0305609300.01 OsR498G0101771000.01 OsR498G0306653900.01

Protein homeostasis > autophagy > nucleation complexes > auxiliary ATG6-stability component TRAF1 (3):
OsR498G1222035300.01 OsR498G0102083400.01 OsR498G0511155300.01

Protein homeostasis > autophagy > nucleation complexes > regulatory kinase component VPS15 (1):
OsR498G0204936400.01

Protein homeostasis > autophagy > nucleation complexes > complex-I component ATG14 (1):
OsR498G0714789500.01

Protein homeostasis > autophagy > nucleation complexes > complex-II component VPS38/UVRAG (2):
- OsR498G0511085400.01
- OsR498G0613303100.01

Identifier: 19.3.2
Parent bin: Protein homeostasis > autophagy
Child terms with annotated genes: Protein homeostasis > autophagy > nucleation complexes > phosphatidylinositol 3-kinase component VPS34/PI3K (2); Protein homeostasis > autophagy > nucleation complexes > regulatory component VPS30/ATG6 (3); Protein homeostasis > autophagy > nucleation complexes > auxiliary ATG6-stability component TRAF1 (3); Protein homeostasis > autophagy > nucleation complexes > regulatory kinase component VPS15 (1); Protein homeostasis > autophagy > nucleation complexes > complex-I component ATG14 (1); Protein homeostasis > autophagy > nucleation complexes > complex-II component VPS38/UVRAG (2)
